Organism: Brevibacillus laterosporus. Proteins placed by automatic annotation (unreviewed entries).

Member: N-acetylmuramic acid 6-phosphate etherase (EC 4.2.1.126). Genes: murQ (EEL30_26680, A0A502IWV1)
  N-acetyl-D-muramate 6-phosphate + H2O = N-acetyl-D-glucosamine 6-phosphate + (R)-lactate [RHEA:26410]

Pathway: N-acetylmuramate degradation (amino-sugar metabolism) in Brevibacillus laterosporus.
